Organism: Xenopus tropicalis

Receptors in cell-cell communication lists:
- anxa2: listed by ConnectomeDB2025; inferred from the human pair; PMID 22677557
- itgad: listed by ConnectomeDB2025; inferred from the human pair; PMID 22677557
- lrp1: listed by ConnectomeDB2025; inferred from the human pair; PMID 1502153

Ligand: plat